Organism: Lupinus albus
Source: MapMan bin assignment (PLAZA 5.0)

Genes assigned to this bin (1):
- Lalb_Chr22g0359271

MapMan bin: Photosynthesis > photophosphorylation > chlororespiration > NADH dehydrogenase-like (NDH) complex > subcomplex B > component PnsB2/NDF2
Identifier: 1.1.8.1.3.2
Parent bin: Photosynthesis > photophosphorylation > chlororespiration > NADH dehydrogenase-like (NDH) complex > subcomplex B
